Organism: Marchantia polymorpha
Source: MapMan bin assignment (MapMan store resource 538)

Genes assigned to this bin (1):
- mapoly0097s0017

MapMan bin: RNA biosynthesis > RNA polymerase II-dependent transcription > transcription co-activation > MEDIATOR complex > head module > component MED20
Identifier: 15.3.4.4.1.7
Parent bin: RNA biosynthesis > RNA polymerase II-dependent transcription > transcription co-activation > MEDIATOR complex > head module
